Organism: Oryza barthii
Source: ObarthiiCyc enzyme list, placed on PMN pathways by enzyme name (computationally predicted pathway/genome database)

Reactions in order:
1. a 1,2-diacyl-sn-glycerol 3-diphosphate + H2O => a phosphatidate + phosphate + H+ (EC 3.6.1.75)
   enzyme: diacylglycerol pyrophosphate phosphatase, encoded by OBART08G12160, OBART09G04820, OBART01G25710, OBART01G27350, OBART05G24830
   follows step 5
2. a 1-phosphatidyl-1D-myo-inositol 4,5-bisphosphate + H2O => a 1,2-diacyl-sn-glycerol + D-myo-inositol (1,4,5)-trisphosphate + H+ (EC 3.1.4.11)
   enzyme: 1-phosphatidylinositol-4,5-bisphosphate phosphodiesterase, encoded by OBART03G13430, OBART05G01940, OBART12G15840, OBART07G27360
3. ATP + a 1,2-diacyl-sn-glycerol => H+ + a phosphatidate + ADP (EC 2.7.1.107)
   enzyme: diacylglycerol kinase, encoded by OBART02G35290, OBART03G01970, OBART08G04780, OBART04G24940, OBART03G22000, OBART12G06350, OBART12G16680, OBART09G14940, OBART01G33260, OBART07G21810, OBART06G18230
4. a phosphatidylcholine + H2O => a phosphatidate + choline + H+ (EC 3.1.4.4)
   enzyme: phosphatidylcholine cholineesterase, encoded by OBART06G20380, OBART06G20390, OBART03G01490, OBART06G22930, OBART08G13900, OBART08G13910, OBART03G20090, OBART03G40410, OBART05G04940, OBART09G10550, OBART01G04700, OBART07G09490, OBART05G11280, OBART01G12900, OBART09G18270, OBART05G13250, OBART02G01520, OBART10G16320
5. a phosphatidate + ATP <=> a 1,2-diacyl-sn-glycerol 3-diphosphate + ADP (EC 2.7.4)
   no enzyme is linked to this step in the database
   follows step 1, 3

Genes (38): OBART08G12160, OBART09G04820, OBART01G25710, OBART01G27350, OBART05G24830, OBART03G13430, OBART05G01940, OBART12G15840, OBART07G27360, OBART02G35290, OBART03G01970, OBART08G04780, OBART04G24940, OBART03G22000, OBART12G06350, OBART12G16680, OBART09G14940, OBART01G33260, OBART07G21810, OBART06G18230, OBART06G20380, OBART06G20390, OBART03G01490, OBART06G22930, OBART08G13900, OBART08G13910, OBART03G20090, OBART03G40410, OBART05G04940, OBART09G10550, OBART01G04700, OBART07G09490, OBART05G11280, OBART01G12900, OBART09G18270, OBART05G13250, OBART02G01520, OBART10G16320

This is the pathway phosphatidate metabolism, as a signaling molecule

Identifier: PWY-7039
Synonyms: PA metabolism
Pathway class: Phospholipid Biosynthesis
Evidence in the reference record: computational

Summary (from the reference record of this pathway):
Phosphatidate (PA) is an intermediate in structural lipid biosynthesis (see phospholipid biosynthesis II and triacylglycerol biosynthesis). PA has also emerged as an important second messenger in plants as it was known for animals. In plants, PA is rapidly and transiently generated in response to a number of biotic (pathogens) and abiotic (such as cold and salt stress) stimulates (reviewed in [PMID 16023886]). Using a so-called differential labeling method, it was shown that there are two pathways, the phospholipase C and diacylglycerol kinase pathway (PLC pathway), and the phospholipase D pathway (PLD pathway), that generate PA as a signaling molecule in response to environmental signals (reviewed in [PMID 19394438]). In the PLC pathway, phosphatidylinositol-4,5-bisphosphate, derived from phosphatidylinositol, is converted to diacylglycerol which is rapidly phosphorylated to PA. In the PLD pathway, PA is directly formed from structural lipid phosphatidylcholine. The two pathways are differentially activated in response to different stimulates [PMID 16023886]. Once formed, PA can be further converted to diacylglycerol pyrophosphate (DGPP) by PA kinase (reviewed in [PMID 16469533]). This is a possible mechanism in PA attenuation. Interestingly, mammals do not seem to have PA kinase activity.
